AGORA2 Murdochiella massiliensis CSUR P1987: Purine synthesis
Organism: Murdochiella massiliensis CSUR P1987
11 reactions and 10 genes.
Reactions are grouped by the subsystem they have in other AGORA2 strains.

- N6-(1,2-Dicarboxyethyl)-AMP <=> AMP + Fumarate in the cytoplasm. adenylsuccinate lyase (EC 4.3.2.2), encoded by BN3910_RS06115 or BN3910_RS06115.
- (S)-2-[5-Amino-1-(5-phospho-D-ribosyl)imidazole-4-carboxamido]succinate <=> 5-Amino-1-(5-Phospho-D-ribosyl)imidazole-4-carboxamide + Fumarate in the cytoplasm. adenylosuccinate lyase (EC 4.3.2.2), encoded by BN3910_RS06115.
- 10-Formyltetrahydrofolate + 5-Amino-1-(5-Phospho-D-ribosyl)imidazole-4-carboxamide <=> 5-Formamido-1-(5-phospho-D-ribosyl)imidazole-4-carboxamide + 5,6,7,8-Tetrahydrofolate in the cytoplasm. Phosphoribosylaminoimidazolecarboxamide Formyltransferase (EC 2.1.2.3), encoded by BN3910_RS06110.
- 5-Amino-4-imidazolecarboxyamide + 5-Phospho-alpha-D-ribose 1-diphosphate => 5-Amino-1-(5-Phospho-D-ribosyl)imidazole-4-carboxamide + H+ + Diphosphate in the cytoplasm. 1-(5-Phosphoribosyl)-5-amino-4-imidazolecarboxamide:pyrophosphate phosphoribosyltransferase, encoded by BN3910_RS00095.
- 5-amino-1-(5-phospho-D-ribosyl)imidazole-4-carboxylate <=> 5-phosphoribosyl-5-carboxyaminoimidazole in the cytoplasm. phosphoribosylaminoimidazole carboxylase (mutase rxn) (EC 5.4.99.18), encoded by BN3910_RS06140.
- L-glutamine + H2O + 5-Phospho-alpha-D-ribose 1-diphosphate => L-glutamate + Diphosphate + 5-Phospho-beta-D-ribosylamine in the cytoplasm. Glutamine Phosphoribosyldiphosphate Amidotransferase (EC 2.4.2.14), encoded by BN3910_RS06130.
- ATP + Glycine + 5-Phospho-beta-D-ribosylamine => ADP + N1-(5-Phospho-D-ribosyl)glycinamide + H+ + phosphate in the cytoplasm. phosphoribosylglycinamide synthetase (EC 6.3.4.13), encoded by BN3910_RS06105.
- 10-Formyltetrahydrofolate + N1-(5-Phospho-D-ribosyl)glycinamide => N2-Formyl-N1-(5-phospho-D-ribosyl)glycinamide + H+ + 5,6,7,8-Tetrahydrofolate in the cytoplasm. phosphoribosylglycinamide formyltransferase, irreversible (EC 2.1.2.2), encoded by BN3910_RS07600.
- ATP + N2-Formyl-N1-(5-phospho-D-ribosyl)glycinamide + L-glutamine + H2O => ADP + 2-(Formamido)-N1-(5-phospho-D-ribosyl)acetamidine + L-glutamate + H+ + phosphate in the cytoplasm. Phosphoribosylformylglycinamidine Synthase (EC 6.3.5.3), encoded by BN3910_RS06100 and BN3910_RS06100.
- ATP + 2-(Formamido)-N1-(5-phospho-D-ribosyl)acetamidine => ADP + 5-amino-1-(5-phospho-D-ribosyl)imidazole + 2 H+ + phosphate in the cytoplasm. phosphoribosylaminoimidazole synthase (EC 6.3.3.1), encoded by BN3910_RS06125.
- 5-amino-1-(5-phospho-D-ribosyl)imidazole-4-carboxylate + L-aspartate + ATP => (S)-2-[5-Amino-1-(5-phospho-D-ribosyl)imidazole-4-carboxamido]succinate + ADP + H+ + phosphate in the cytoplasm. phosphoribosylaminoimidazolesuccinocarboxamide synthase (EC 6.3.2.6), encoded by BN3910_RS06135.

Genes: BN3910_RS06115, BN3910_RS00095, BN3910_RS06110, BN3910_RS06140, BN3910_RS07600, BN3910_RS06130, BN3910_RS06105, BN3910_RS06125, BN3910_RS06135, BN3910_RS06100